Pyrimidine metabolism in Mucilaginibacter pineti 47C3B
Subsystem of EMBL GEMs Mucilaginibacter pineti 47C3B, a genome-scale metabolic model of Mucilaginibacter pineti 47C3B. It holds 5 reactions and 4 genes.
The model file names no subsystems; reactions are grouped by the subsystem or pathway that their identifiers have in BiGG, VMH, KEGG or MetaCyc, so a group may be only a fragment of its pathway.

- DCMP + H+ + H2O <=> DUMP + Ammonium in the cytosol. DCMP deaminase (EC 3.5.4.12), encoded by WP_091149921.1.
- CTP + H+ + H2O => Ammonium + UTP in the cytosol. DCTP deaminase (EC 3.5.4.13), encoded by WP_091154882.1.
- Cytidine + ITP => CMP + H+ + IDP in the cytosol. ITP:cytidine 5'-phosphotransferase (EC 2.7.1.48), encoded by WP_091151172.1.
- H+ + IDP + Phosphoenolpyruvate => ITP + Pyruvate in the cytosol. Pyruvate kinase(5) (EC 2.7.1.40), encoded by WP_091156978.1.
- ITP + Uridine => H+ + IDP + UMP in the cytosol. Uridine kinase (ITP:Uridine) (EC 2.7.1.48), encoded by WP_091151172.1.